Organism: Allium sativum
Source: MapMan bin assignment (PLAZA 5.0)

Genes assigned to this bin (2):
- Asa4G00996
- Asa0G04236

MapMan bin: Coenzyme metabolism > chlorophyll metabolism > chlorophyll biosynthesis > Mg-protoporphyrin IX O-methyltransferase (CHLM)
Identifier: 7.13.1.2
Parent bin: Coenzyme metabolism > chlorophyll metabolism > chlorophyll biosynthesis
